sucrose biosynthesis I (from photosynthesis)

Organism: Volvox carteri
Source: VcarteriCyc enzyme list, placed on PMN pathways by enzyme name (computationally predicted pathway/genome database)

Identifier: SUCSYN-PWY
Synonyms: sucrose biosynthesis I (from Calvin cycle intermediates); sucrose biosynthesis I
Pathway class: Sucrose Biosynthesis
Sub-pathways: UDP-α-D-glucose biosynthesis I
Linked pathways: glycerone phosphate -> Calvin-Benson-Bassham cycle; 3-phospho-D-glycerate -> Calvin-Benson-Bassham cycle
Expected taxonomic range: Cyanobacteriota; Viridiplantae
Evidence in the reference record: experimental
References: PMID 21253566, 15012202

Summary (from the reference record of this pathway):
Triose phosphate, the product of photosynthetic carbon fixation, is transported from the chloroplast into the cytoplasm. In the cytoplasm, it is transformed to hexose phosphate by enzymes of the gluconeogenesis pathway. These hexoses are used in sucrose biosynthesis in the cytoplasm. Sucrose is thus the principal product of carbon fixation during photosynthesis. It is the form in which most fixed organic carbon is translocated from photosynthetic tissue to non-photosynthetic organs. Sucrose provides substrates for storage glycosides such as starch and fructans. Storage glycosides including sucrose are mobilized and utilized during seed germination and plant growth. The last step of sucrose biosynthesis involves the enzymatic reaction of either sucrose-6-phosphate phosphorylase, or sucrose synthase. The latter one was speculated not to be the case in vivo. Under most physiological conditions, sucrose synthase is usually assigned a role in sucrose cleavage rather than its synthesis.

Reaction steps:
1. 3-phospho-D-glycerate + ATP <=> 3-phospho-D-glyceroyl phosphate + ADP (EC 2.7.2.3; PHOSGLYPHOS-RXN)
   enzyme: phosphoglycerate kinase, encoded by Vocar.0030s0188, Vocar.0017s0058
2. H+ + 3-phospho-D-glyceroyl phosphate + NADH <=> D-glyceraldehyde 3-phosphate + phosphate + NAD+ (EC 1.2.1.12; GAPOXNPHOSPHN-RXN)
   enzyme: glyceraldehyde-3-phosphate dehydrogenase, encoded by Vocar.0031s0009, Vocar.0013s0021, Vocar.0017s0057
3. glycerone phosphate + D-glyceraldehyde 3-phosphate <=> β-D-fructofuranose 1,6-bisphosphate (EC 4.1.2.13; F16ALDOLASE-RXN)
   enzyme: fructose-bisphosphate aldolase, encoded by Vocar.0024s0211, Vocar.0008s0418, Vocar.0033s0026, Vocar.0130s0004
4. β-D-fructofuranose 1,6-bisphosphate + H2O => β-D-fructofuranose 6-phosphate + phosphate (EC 3.1.3.11; F16BDEPHOS-RXN; location: periplasm (sensu Gram-negative Bacteria), cytosol)
   enzyme: fructose-1,6-bisphosphatase, encoded by Vocar.0005s0037, Vocar.0016s0204
5. β-D-fructofuranose 6-phosphate <=> α-D-glucose 6-phosphate (EC 5.3.1.9; PGLUCISOM-RXN)
   enzyme: glucose-6-phosphate isomerase, encoded by Vocar.0015s0194
[UDP-α-D-glucose biosynthesis I]
6. D-glucopyranose 6-phosphate <=> α-D-glucopyranose 1-phosphate (EC 5.4.2.2; PHOSPHOGLUCMUT-RXN)
   enzyme: phosphoglucomutase, encoded by Vocar.0014s0056, Vocar.0002s0273, Vocar.0045s0067
7. α-D-glucopyranose 1-phosphate + UTP + H+ <=> UDP-α-D-glucose + diphosphate (EC 2.7.7.64, 2.7.7.9; GLUC1PURIDYLTRANS-RXN)
   no enzyme is linked to this step in the database
8. UDP-α-D-glucose + β-D-fructofuranose 6-phosphate => sucrose 6F-phosphate + UDP + H+ (EC 2.4.1.14; SUCROSE-PHOSPHATE-SYNTHASE-RXN)
   enzyme: sucrose phosphate synthase, encoded by Vocar.0006s0474, Vocar.0005s0064, Vocar.0002s0077
   follows step 4
9. sucrose 6F-phosphate + H2O => sucrose + phosphate (EC 3.1.3.24; SUCROSE-PHOSPHATASE-RXN)
   enzyme: sucrose phosphate phosphatase, encoded by Vocar.0003s0363

Genes (19): Vocar.0030s0188, Vocar.0017s0058, Vocar.0031s0009, Vocar.0013s0021, Vocar.0017s0057, Vocar.0024s0211, Vocar.0008s0418, Vocar.0033s0026, Vocar.0130s0004, Vocar.0005s0037, Vocar.0016s0204, Vocar.0015s0194, Vocar.0014s0056, Vocar.0002s0273, Vocar.0045s0067, Vocar.0006s0474, Vocar.0005s0064, Vocar.0002s0077, Vocar.0003s0363
